NAD(+) biosynthesis in Corynebacterium qintianiae

Class: Cofactor biosynthesis. Proteins placed by automatic annotation (unreviewed entries).

Sub-pathway: nicotinate D-ribonucleotide from nicotinate
Step 1 of 1: nicotinate phosphoribosyltransferase (EC 6.3.4.21). Genes: G7Y29_08660 (A0A7T0PDG6)
  5-phospho-alpha-D-ribose 1-diphosphate + nicotinate + ATP + H2O = nicotinate beta-D-ribonucleotide + ADP + phosphate + diphosphate [RHEA:36163]

Sub-pathway: nicotinate D-ribonucleotide from quinolinate
Step 1 of 1: nicotinate-nucleotide diphosphorylase (carboxylating) (EC 2.4.2.19). Genes: G7Y29_09485 (A0A7T0KNH7)
  nicotinate beta-D-ribonucleotide + CO2 + diphosphate = quinolinate + 5-phospho-alpha-D-ribose 1-diphosphate + 2 H(+) [RHEA:12733]

Sub-pathway: deamido-NAD(+) from nicotinate D-ribonucleotide
Step 1 of 1: nicotinate-nucleotide adenylyltransferase (EC 2.7.7.18). Genes: nadD (G7Y29_08195, A0A7T0KMA1)
  nicotinate beta-D-ribonucleotide + ATP + H(+) = deamido-NAD(+) + diphosphate [RHEA:22860]

Sub-pathway: NAD(+) from deamido-NAD(+) (ammonia route)
Step 1 of 1: NAD(+) synthase (EC 6.3.1.5). Genes: nadE (G7Y29_08715, A0A7T0KLG9)
  deamido-NAD(+) + NH4(+) + ATP = AMP + diphosphate + NAD(+) + H(+) [RHEA:21188]
